Tyrosine metabolism in Leifsonia xyli 356 LXYL
Subsystem of EMBL GEMs Leifsonia xyli 356 LXYL, a genome-scale metabolic model of Leifsonia xyli 356 LXYL. It holds 3 reactions and 3 genes.
The model file names no subsystems; reactions are grouped by the subsystem or pathway that their identifiers have in BiGG, VMH, KEGG or MetaCyc, so a group may be only a fragment of its pathway.

1. 5 carboxymethyl 2 hydroxymuconate delta isomerase (5CM2HMUDI), EC 5.3.3.10
   5-Carboxymethyl-2-hydroxymuconate → 5-Carboxy-2-oxohept-3-enedioate  (cytosol)

2. 2-hydroxyhepta-2,4-diene-1,7-dioate isomerase (HHDDI)
   2-Hydroxyhepta-2-4-dienedioate ⇌ 2-Oxohept-3-ene-1,7-dioate  (cytosol)
   Genes: WP_048678064.1 or WP_053089925.1

3. 2-oxo-hept-3-ene-1,7-dioate hydratase (OHEDH), EC 4.2.1.-
   H2O + 2-Oxohept-3-ene-1,7-dioate → 2,4-Dihydroxyhept-2-enedioate  (cytosol)
   Genes: WP_048683322.1

Genes: WP_048678064.1, WP_053089925.1, WP_048683322.1